Protein lipoylation via endogenous pathway in Pseudochelatococcus contaminans

Class: Protein modification. Proteins placed by automatic annotation (unreviewed entries).

Sub-pathway: protein N(6)-(lipoyl)lysine from octanoyl-[acyl-carrier-protein]
Step 1 of 2: lipoyl(octanoyl) transferase (EC 2.3.1.181). Genes: lipB (FHS81_000718, A0A7W5Z295)
  octanoyl-[ACP] + L-lysyl-[protein] = N(6)-octanoyl-L-lysyl-[protein] + holo-[ACP] + H(+) [RHEA:17665]
Step 2 of 2: lipoyl synthase (EC 2.8.1.8). Genes: lipA (FHS81_001364, A0A7W5Z3V6)
  [[Fe-S] cluster scaffold protein carrying a second [4Fe-4S](2+) cluster] + N(6)-octanoyl-L-lysyl-[protein] + 2 oxidized [2Fe-2S]-[ferredoxin] + 2 S-adenosyl-L-methionine + 4 H(+) = [[Fe-S] cluster scaffold protein] + N(6)-[(R)-dihydrolipoyl]-L-lysyl-[protein] + 4 Fe(3+) + 2 hydrogen sulfide + 2 5'-deoxyadenosine + 2 L-methionine + 2 reduced [2Fe-2S]-[ferredoxin] [RHEA:16585]
